# Protein modification > lipidation > glycophosphatidylinositol (GPI) anchor addition > GPI pre-assembly > mannosyltransferase-II (PIG-V)

Organism: Salvia bowleyana
Source: MapMan bin assignment (PLAZA 5.0)

Genes assigned to this bin (1):
- SalBow5G0018

Identifier: 18.3.4.1.4
Parent bin: Protein modification > lipidation > glycophosphatidylinositol (GPI) anchor addition > GPI pre-assembly
